Butanoate metabolism in Cohnella abietis

Class: Lipid metabolism. Proteins placed by automatic annotation (unreviewed entries).

Other members. Genes: KCTCHS21_16910 (A0A3T1D2G0)
